Pentose phosphate pathway in Billgrantia montanilacus

Class: Carbohydrate degradation. Proteins placed by automatic annotation (unreviewed entries).

Sub-pathway: D-ribose 5-phosphate from D-ribulose 5-phosphate (non-oxidative stage)
Step 1 of 1: ribose-5-phosphate isomerase (EC 5.3.1.6). Genes: rpiA (DU505_06845, A0A368U1F7)
  aldehydo-D-ribose 5-phosphate = D-ribulose 5-phosphate [RHEA:14657]

Sub-pathway: D-glyceraldehyde 3-phosphate and beta-D-fructose 6-phosphate from D-ribose 5-phosphate and D-xylulose 5-phosphate (non-oxidative stage)
Step 2 of 3: transaldolase (EC 2.2.1.2). Genes: tal (DU505_15980, A0A368TT88), tal (DU505_08725, A0A368TY89)
  D-sedoheptulose 7-phosphate + D-glyceraldehyde 3-phosphate = D-erythrose 4-phosphate + beta-D-fructose 6-phosphate [RHEA:17053]

Sub-pathway: D-ribulose 5-phosphate from D-glucose 6-phosphate (oxidative stage)
Step 1 of 3: glucose-6-phosphate dehydrogenase (NADP(+)) (EC 1.1.1.49); glucose-6-phosphate dehydrogenase [NAD(P)(+)] (EC 1.1.1.363). Genes: zwf (DU505_01305, A0A368U9L3)
  D-glucose 6-phosphate + NADP(+) = 6-phospho-D-glucono-1,5-lactone + NADPH + H(+) [RHEA:15841]
Step 2 of 3: 6-phosphogluconolactonase (EC 3.1.1.31). Genes: pgl (DU505_01310, A0A368U3Z6)
  6-phospho-D-glucono-1,5-lactone + H2O = 6-phospho-D-gluconate + H(+) [RHEA:12556]
